L-lysine biosynthesis via DAP pathway in Actinomyces urogenitalis DSM 15434

Class: Amino-acid biosynthesis. Proteins placed by automatic annotation (unreviewed entries).

Sub-pathway: (S)-tetrahydrodipicolinate from L-aspartate
Step 1 of 4: aspartate kinase (EC 2.7.2.4). Genes: HMPREF0058_0981 (C0W537)
  L-aspartate + ATP = 4-phospho-L-aspartate + ADP [RHEA:23776]
Step 2 of 4: aspartate-semialdehyde dehydrogenase (EC 1.2.1.11). Genes: asd (HMPREF0058_0983, C0W539)
  L-aspartate 4-semialdehyde + phosphate + NADP(+) = 4-phospho-L-aspartate + NADPH + H(+) [RHEA:24284]
Step 3 of 4: 4-hydroxy-tetrahydrodipicolinate synthase (EC 4.3.3.7). Genes: dapA (HMPREF0058_1787, C0W7E3)
  L-aspartate 4-semialdehyde + pyruvate = (2S,4S)-4-hydroxy-2,3,4,5-tetrahydrodipicolinate + H2O + H(+) [RHEA:34171]
Step 4 of 4: 4-hydroxy-tetrahydrodipicolinate reductase (EC 1.17.1.8). Genes: dapB (HMPREF0058_1785, C0W7E1)
  (S)-2,3,4,5-tetrahydrodipicolinate + NADP(+) + H2O = (2S,4S)-4-hydroxy-2,3,4,5-tetrahydrodipicolinate + NADPH + H(+) [RHEA:35331]
  (S)-2,3,4,5-tetrahydrodipicolinate + NAD(+) + H2O = (2S,4S)-4-hydroxy-2,3,4,5-tetrahydrodipicolinate + NADH + H(+) [RHEA:35323]

Sub-pathway: DL-2,6-diaminopimelate from (S)-tetrahydrodipicolinate
Step 1 of 1: diaminopimelate dehydrogenase (EC 1.4.1.16). Genes: HMPREF0058_2007 (C0W813)
  meso-2,6-diaminopimelate + NADP(+) + H2O = (S)-2-amino-6-oxoheptanedioate + NH4(+) + NADPH + H(+) [RHEA:13561]

Sub-pathway: LL-2,6-diaminopimelate from (S)-tetrahydrodipicolinate (succinylase route)
Step 1 of 3: 2,3,4,5-tetrahydropyridine-2,6-dicarboxylate N-succinyltransferase (EC 2.3.1.117). Genes: dapD (HMPREF0058_2042, C0W848)
  (S)-2,3,4,5-tetrahydrodipicolinate + succinyl-CoA + H2O = (S)-2-succinylamino-6-oxoheptanedioate + CoA [RHEA:17325]

Sub-pathway: DL-2,6-diaminopimelate from LL-2,6-diaminopimelate
Step 1 of 1: diaminopimelate epimerase (EC 5.1.1.7). Genes: dapF (HMPREF0058_0143, C0W2P9)
  (2S,6S)-2,6-diaminopimelate = meso-2,6-diaminopimelate [RHEA:15393]

Sub-pathway: L-lysine from DL-2,6-diaminopimelate
Step 1 of 1: diaminopimelate decarboxylase (EC 4.1.1.20). Genes: lysA (HMPREF0058_2236, C0W8P2)
  meso-2,6-diaminopimelate + H(+) = L-lysine + CO2 [RHEA:15101]
